A KEGG organism pathway
Organism: Oxalobacter aliiformigenes (Prokaryotes > Bacteria > Betaproteobacteria > Oxalobacter)
The steps and any description are KEGG's general ones. This genome's genes are matched to them by orthology.

Reaction sequence 1
Step 1: L-Valine <=> 3-Methyl-2-oxobutanoic acid. L-Valine + 2-Oxoglutarate <=> 3-Methyl-2-oxobutanoic acid + L-Glutamate (R01214, EC 2.6.1.42). Catalysed by branched-chain amino acid aminotransferase: NB647_08275.
Step 2: 3-Methyl-2-oxobutanoic acid => 2-Dehydropantoate. 5,10-Methylenetetrahydrofolate + 3-Methyl-2-oxobutanoic acid + H2O <=> Tetrahydrofolate + 2-Dehydropantoate (R01226, EC 2.1.2.11). Catalysed by 3-methyl-2-oxobutanoate hydroxymethyltransferase: panB (NB647_02540).
Step 3: 2-Dehydropantoate <=> (R)-Pantoate. (R)-Pantoate + NADP+ <=> 2-Dehydropantoate + NADPH + H+ (R02472, EC 1.1.1.169). Catalysed by 2-dehydropantoate 2-reductase: NB647_00810, NB647_02450, NB647_09170.
Step 4: New starting compound: L-Aspartate => beta-Alanine. L-Aspartate <=> beta-Alanine + CO2 (R00489, EC 4.1.1.11). Catalysed by aspartate 1-decarboxylase: NB647_02410.
Step 5: (R)-Pantoate + beta-Alanine => Pantothenate. ATP + (R)-Pantoate + beta-Alanine <=> AMP + Diphosphate + Pantothenate (R02473, EC 6.3.2.1). Catalysed by pantoate--beta-alanine ligase: panC (NB647_03730).

Reaction sequence 2
Step 1: Pantothenate => D-4'-Phosphopantothenate. ATP + Pantothenate <=> ADP + D-4'-Phosphopantothenate (R03018, EC 2.7.1.33). Catalysed by type III pantothenate kinase: NB647_00985.
Step 2: D-4'-Phosphopantothenate => (R)-4'-Phosphopantothenoyl-L-cysteine. CTP + D-4'-Phosphopantothenate + L-Cysteine <=> CMP + Diphosphate + (R)-4'-Phosphopantothenoyl-L-cysteine (R04231, EC 6.3.2.5). Catalysed by phosphopantothenoylcysteine decarboxylase / phosphopantothenate---cysteine ligase: coaBC (NB647_09795).
Step 3: (R)-4'-Phosphopantothenoyl-L-cysteine => Pantetheine 4'-phosphate. (R)-4'-Phosphopantothenoyl-L-cysteine <=> Pantetheine 4'-phosphate + CO2 (R03269, EC 4.1.1.36). Catalysed by phosphopantothenoylcysteine decarboxylase / phosphopantothenate---cysteine ligase: coaBC.
Step 4: Pantetheine 4'-phosphate <=> Dephospho-CoA. ATP + Pantetheine 4'-phosphate <=> Diphosphate + Dephospho-CoA (R03035, EC 2.7.7.3). Catalysed by pantetheine-phosphate adenylyltransferase: coaD (NB647_10155).
Step 5: Dephospho-CoA => CoA. ATP + Dephospho-CoA <=> ADP + CoA (R00130, EC 2.7.1.24). Catalysed by dephospho-CoA kinase: coaE (NB647_01210).

Further reactions
- 3-Aminopropanal => beta-Alanine. 3-Aminopropanal + NAD+ + H2O <=> beta-Alanine + NADH + H+ (R00904, EC 1.2.1.3). Catalysed by aldehyde dehydrogenase (NAD+): NB647_09745.
- CoA + Apo-[acyl-carrier protein] => Acyl-carrier protein + Adenosine 3',5'-bisphosphate. CoA + Apo-[acyl-carrier protein] <=> Adenosine 3',5'-bisphosphate + Acyl-carrier protein (R01625, EC 2.7.8.7). Catalysed by holo-[acyl-carrier protein] synthase: acpS (NB647_03375).
- Pyruvate => (S)-2-Acetolactate. (S)-2-Acetolactate + CO2 <=> 2 Pyruvate (R00226, EC 2.2.1.6). Catalysed by acetolactate synthase I/II/III large subunit: NB647_02700, NB647_09920; acetolactate synthase I/III small subunit: ilvN (NB647_09925).
- (S)-2-Acetolactate => (R)-2,3-Dihydroxy-3-methylbutanoate. (R)-2,3-Dihydroxy-3-methylbutanoate + NADP+ <=> (S)-2-Acetolactate + NADPH + H+ (R04439, EC 1.1.1.86). Catalysed by ketol-acid reductoisomerase: ilvC (NB647_09930).
- (R)-2,3-Dihydroxy-3-methylbutanoate => 3-Methyl-2-oxobutanoic acid. (R)-2,3-Dihydroxy-3-methylbutanoate <=> 3-Methyl-2-oxobutanoic acid + H2O (R04441, EC 4.2.1.9). Catalysed by dihydroxy-acid dehydratase: ilvD (NB647_10300).
- 5,6-Dihydrouracil <=> Uracil. 5,6-Dihydrouracil + NAD+ <=> Uracil + NADH + H+ (R00977, EC 1.3.1.1). Catalysed by dihydropyrimidine dehydrogenase (NAD+) subunit PreT: NB647_04510; dihydropyrimidine dehydrogenase (NAD+) subunit PreA: preA (NB647_04505).
- Pantetheine => Pantetheine 4'-phosphate. ATP + Pantetheine <=> ADP + Pantetheine 4'-phosphate (R02971, EC 2.7.1.33). Catalysed by type III pantothenate kinase: NB647_00985.
- N-((R)-Pantothenoyl)-L-cysteine => (R)-4'-Phosphopantothenoyl-L-cysteine. ATP + N-((R)-Pantothenoyl)-L-cysteine <=> ADP + (R)-4'-Phosphopantothenoyl-L-cysteine (R04391, EC 2.7.1.33). Catalysed by type III pantothenate kinase: NB647_00985.

The pathway described above: Pantothenate and CoA biosynthesis - Oxalobacter aliiformigenes
KEGG pathway oal00770
Class: Metabolism > Metabolism of cofactors and vitamins

Modules complete in this genome
- Valine/isoleucine biosynthesis, pyruvate => valine / 2-oxobutanoate => isoleucine (M00019)
- Pantothenate biosynthesis, valine/L-aspartate => pantothenate (M00119)
- Coenzyme A biosynthesis, pantothenate => CoA (M00120)
